Organism: Allobosea lathyri. Proteins placed by automatic annotation (unreviewed entries).

Sub-pathway: L-homocysteine from S-adenosyl-L-homocysteine
Step 1 of 1: adenosylhomocysteinase (EC 3.13.2.1). Genes: ahcY (SAMN04488115_105195, A0A1H6A5A4)
  S-adenosyl-L-homocysteine + H2O = L-homocysteine + adenosine [RHEA:21708]

Pathway: L-homocysteine biosynthesis (amino-acid biosynthesis) in Allobosea lathyri.
